Reactions with no subsystem in unclassified Clostridiales 5 (metagenomic species pangenome msp_0319) (part 1 of 3)
Subsystem of Gut microbiome atlas model msp_0319, a genome-scale metabolic model of unclassified Clostridiales 5 (metagenomic species pangenome msp_0319). It holds 507 reactions.

- Phosphate + PPi => H2O + Triphosphate in the cytosol. Triphosphate phosphohydrolase (EC 3.6.1.25, 3.6.1.1), no gene assigned.
- ADP + H+ + Triphosphate => ATP + PPi in the cytosol. ATP:polyphosphate phosphotransferase (EC 2.7.4.1), no gene assigned.
- AMP + H+ + Triphosphate <=> ADP + PPi in the cytosol. adenylate kinase (Inorganic triphosphate) (EC 2.7.4.3), no gene assigned.
- H2O + Adenosine 3-5-bisphosphate => Phosphate + AMP + H+ in the cytosol. Adenosine 3',5'-bisphosphate 3'(2')-phosphohydrolase (EC 3.1.3.7), no gene assigned.
- NH3 + S-Inosyl-L-homocysteine => H2O + S-Adenosyl-homocysteine + H+ in the cytosol. S-Adenosyl-L-homocysteine aminohydrolase (EC 3.5.4.28), no gene assigned.
- 2 S-Adenosyl-L-methionine + 2 H+ + Uroporphyrin III <=> 2 S-Adenosyl-homocysteine + Sirohydrochlorin in the cytosol. S-Adenosyl-L-methionine:uroporphyrin-III C-methyltransferase (EC 2.1.1.107), no gene assigned.
- 2 S-Adenosyl-L-methionine + UroporphyrinogenIII <=> 2 S-Adenosyl-homocysteine + 4 H+ + Sirohydrochlorin in the cytosol. uroporphyrinogen methyltransferase (EC 2.1.1.107), no gene assigned.
- Fe2+ + Sirohydrochlorin <=> 2 H+ + Siroheme in the cytosol. sirohydrochlorin ferrochelatase, no gene assigned.
- 54.613 H2O + 59.98 ATP + 0.001787 NAD + 4.5e-05 NADH + 0.000335 NADPH + 0.000112 NADP + 0.000168 CoA + 0.01128 NH3 + 0.000223 FAD + 0.000223 Pyridoxal phosphate + 0.000223 S-Adenosyl-L-methionine + 0.000279 Acetyl-CoA + 0.2557 L-Glutamate + 0.000223 Heme + 0.003008 Mn2+ + 0.5953 Glycine + 0.003008 Zn2+ + 0.4991 L-Alanine + 0.2091 GTP + 0.3334 L-Lysine + 0.2342 L-Aspartate + 0.000223 GSH + 0.00376 Sulfate + 0.2874 L-Arginine + 0.1298 CTP + 0.2557 L-Glutamine + 0.2097 L-Serine + 0.000223 TPP + 0.003008 Cu2+ + 0.1493 L-Methionine + 0.1401 UTP + 0.004512 Ca2+ + 0.05523 L-Tryptophan + 0.18 L-Phenylalanine + 0.134 L-Tyrosine + 3.1e-05 Malonyl-CoA + 9.8e-05 Succinyl-CoA + 0.08899 L-Cysteine + 0.000223 Tetrahydrofolate + 0.004512 Cl- + 0.4378 L-Leucine + 0.02481 dATP + 0.03327 Putrescine + 0.0921 L-Histidine + 0.000223 5-10-Methylenetetrahydrofolate + 0.2148 L-Proline + 0.2342 L-Asparagine + 0.003008 Co2+ + 0.4119 L-Valine + 0.2465 L-Threonine + 0.000223 10-Formyltetrahydrofolate + 0.000223 Chorismate + 0.000223 Riboflavin + 0.02561 dGTP + 0.007519 Mg + 0.006744 Spermidine + 0.2823 L-Isoleucine + 0.000223 5-Methyltetrahydrofolate + 0.02561 dCTP + 0.02481 TTP + 0.000223 Siroheme + 5.5e-05 Bactoprenyl diphosphate + 0.006767 Fe2+ + 0.006767 fe3 + 0.001345 two linked disacharide tripeptide murein units (uncrosslinked, middle of chain) + 0.000605 two disacharide linked murein units, tripeptide crosslinked tetrapeptide (A2pm->D-ala) (middle of chain) + 0.005381 two linked disacharide tetrapeptide murein units (uncrosslinked, middle of chain) + 0.005448 two disacharide linked murein units, tetrapeptide corsslinked tetrapeptide (A2pm->D-ala) (middle of chain) + 0.000673 three disacharide linked murein units (tetrapeptide crosslinked tetrapeptide (A2pm->D-ala) & tetrapeptide corsslinked tetrapeptide (A2pm->D-ala)) (middle of chain) => 59.81 ADP + 58.8062 Phosphate + 0.7498 PPi + 59.81 H+ + Biomass in the cytosol. Biomass_Bacteria, no gene assigned.
- H2O + Acetamide => NH3 + Acetate in the cytosol. Acetamide amidohydrolase (EC 3.5.1.4), no gene assigned.
- ATP + D-Fructose => ADP + D-fructose-6-phosphate in the cytosol. ATP:D-fructose 6-phosphotransferase (EC 2.7.1.1, 2.7.1.4), no gene assigned.
- PPi + D-fructose-6-phosphate => Phosphate + H+ + D-fructose-1,6-bisphosphate in the cytosol. Pyrophosphate:D-fructose-6-phosphate 1-phosphotransferase (EC 2.7.1.90), no gene assigned.
- CTP + D-fructose-6-phosphate => CDP + D-fructose-1,6-bisphosphate in the cytosol. CTP:D-fructose-6-phosphate 1-phosphotransferase (EC 2.7.1.11), no gene assigned.
- UTP + D-fructose-6-phosphate => UDP + D-fructose-1,6-bisphosphate in the cytosol. UTP:D-fructose-6-phosphate 1-phosphotransferase (EC 2.7.1.11), no gene assigned.
- ITP + D-fructose-6-phosphate => IDP + D-fructose-1,6-bisphosphate in the cytosol. ITP:D-fructose-6-phosphate 1-phosphotransferase (EC 2.7.1.11), no gene assigned.
- ITP + D-Hexose <=> IDP + D-Hexose 6-phosphate in the cytosol. ITP:D-hexose 6-phosphotransferase (EC 2.7.1.1), no gene assigned.
- AMP + ITP <=> ADP + IDP in the cytosol. adentylate kinase (ITP) (EC 2.7.4.3), no gene assigned.
- D-glucose-6-phosphate <=> D-fructose-6-phosphate in the cytosol. D-Glucose-6-phosphate ketol-isomerase (EC 5.3.1.9), no gene assigned.
- D-mannose-6-phosphate <=> D-fructose-6-phosphate in the cytosol. D-Mannose-6-phosphate ketol-isomerase (EC 5.3.1.8), no gene assigned.
- NADP + trans-1,2-Dihydrobenzene-1,2-diol => NADPH + H+ + Catechol in the cytosol. trans-1,2-dihydrobenzene-1,2-diol:NADP+ oxidoreductase (EC 1.3.1.20), no gene assigned.
- H2O + Glycerophosphodiester => Alcohol + Glycerol-3-phosphate in the cytosol. Glycerophosphodiester glycerophosphohydrolase (EC 3.1.4.46), no gene assigned.
- H2O + Alcohol + R-S-S-R => 2 RSH + ROOH in the cytosol. thiol-containing-reductant:hydroperoxide oxidoreductase (EC 1.11.1.15), no gene assigned.
- 2 RSH + ROOH <=> H2O + ROH + R-S-S-R in the cytosol. thiol-containing-reductant:hydroperoxide oxidoreductase (EC 1.11.1.15), no gene assigned.
- Glycerol-3-phosphate + 0.1 Palmitoyl-CoA + 0.03 strcoa + 0.03 Myristoyl-CoA + 0.07 fa11coa + 0.17 fa12coa + 0.01 fa1coa + 0.2 fa3coa + 0.34 fa4coa + 0.05 fa6coa <=> CoA + 0.01 1ag3p_BS in the cytosol. G3POA_BS (EC 2.3.1.15), no gene assigned.
- Glycerol-3-phosphate + 0.1 Palmitoyl-CoA + 0.03 strcoa + 0.03 Myristoyl-CoA + 0.07 Iso-C17:0 CoA + 0.17 Anteiso-C17:0 CoA + 0.01 Iso-C14:0 CoA + 0.2 Iso-C15:0 CoA + 0.34 Anteiso-C15:0 CoA + 0.05 Iso-C16:0 CoA <=> CoA + 0.01 1ag3p_BS in the cytosol. glycerol-3-phosphate O-acyltransferase (EC 2.3.1.15), no gene assigned.
- Glycerol-3-phosphate + Dodecanoyl-ACP => ACP + 1-dodecanoyl-sn-glycerol 3-phosphate in the cytosol. glycerol-3-phosphate acyltransferase (C12:0) (EC 2.3.1.15), no gene assigned.
- Tetradecenoyl-ACP + 1-tetradec-7-enoyl-sn-glycerol 3-phosphate <=> ACP + 1,2-ditetradec-7-enoyl-sn-glycerol 3-phosphate in the cytosol. 1-tetradec-7-enoyl-sn-glycerol 3-phosphate O-acyltransferase (n-C14:1) (EC 2.3.1.51), no gene assigned.
- Octadecenoyl-ACP + 1-octadec-11-enoyl-sn-glycerol 3-phosphate <=> ACP + 1,2-dioctadec-11-enoyl-sn-glycerol 3-phosphate in the cytosol. 1-octadec-7-enoyl-sn-glycerol 3-phosphate O-acyltransferase (n-C18:1) (EC 2.3.1.51), no gene assigned.
- Glycerol-3-phosphate + Tetradecenoyl-ACP <=> ACP + 1-tetradec-7-enoyl-sn-glycerol 3-phosphate in the cytosol. glycerol-3-phosphate acyltransferase (C14:1) (EC 2.3.1.15), no gene assigned.
- Glycerol-3-phosphate + Octadecenoyl-ACP <=> ACP + 1-octadec-11-enoyl-sn-glycerol 3-phosphate in the cytosol. glycerol-3-phosphate acyltransferase (C18:1) (EC 2.3.1.15), no gene assigned.
- 6 NADPH + 9 H+ + 3 Malonyl-acyl-carrierprotein- + Iso-C7:0 ACP <=> 3 H2O + 6 NADP + 3 CO2 + 3 ACP + Iso-C13:0 ACP in the cytosol. b-ketoacyl synthetase (Iso-C13:0) (EC 2.3.1.41), no gene assigned.
- 8 NADPH + 12 H+ + 4 Malonyl-acyl-carrierprotein- + Iso-C6:0 ACP <=> 4 H2O + 8 NADP + 4 CO2 + 4 ACP + Iso-C14:0 ACP in the cytosol. b-ketoacyl synthetase (Iso-C14:0) (EC 2.3.1.41), no gene assigned.
- 8 NADPH + 12 H+ + 4 Malonyl-acyl-carrierprotein- + Iso-C7:0 ACP <=> 4 H2O + 8 NADP + 4 CO2 + 4 ACP + iso-C15:0 ACP in the cytosol. b-ketoacyl synthetase (Iso-C15:0) (EC 2.3.1.41), no gene assigned.
- 10 NADPH + 15 H+ + 5 Malonyl-acyl-carrierprotein- + Fatty Acid (n-C5:0 ACP) <=> 5 H2O + 10 NADP + 5 CO2 + 5 ACP + pentadecanoyl-ACP (n-C15:0ACP) in the cytosol. b-ketoacyl synthetase (C15:0) (EC 2.3.1.41), no gene assigned.
- 10 NADPH + 15 H+ + 5 Malonyl-acyl-carrierprotein- + Iso-C6:0 ACP <=> 5 H2O + 10 NADP + 5 CO2 + 5 ACP + Iso-C16:0 ACP in the cytosol. b-ketoacyl synthetase (Iso-C16:0) (EC 2.3.1.41), no gene assigned.
- 10 NADPH + 15 H+ + 5 Malonyl-acyl-carrierprotein- + Iso-C7:0 ACP <=> 5 H2O + 10 NADP + 5 CO2 + 5 ACP + Iso-C17:0 ACP in the cytosol. b-ketoacyl synthetase (Iso-C17:0) (EC 2.3.1.41), no gene assigned.
- 12 NADPH + 18 H+ + 6 Malonyl-acyl-carrierprotein- + Fatty Acid (n-C5:0 ACP) <=> 6 H2O + 12 NADP + 6 CO2 + 6 ACP + heptadecanoyl-ACP (n-C17:0ACP) in the cytosol. b-ketoacyl synthetase (C17:0) (EC 2.3.1.41), no gene assigned.
- H2O + 1-octadec-11-enoyl-sn-glycerol 3-phosphate => H+ + Glycerol-3-phosphate + octadecenoate in the cytosol. Lysophospholipase L1 (2-acylglycerophosphotidate, n-C18:1) (periplasm) (EC 3.1.1.5), no gene assigned.
- Glycerol-3-phosphate + Myristoyl-ACP => ACP + 1-tetradecanoyl-sn-glycerol 3-phosphate in the cytosol. glycerol-3-phosphate acyltransferase (C14:0) (EC 2.3.1.15), no gene assigned.
- Myristoyl-ACP + 1-tetradecanoyl-sn-glycerol 3-phosphate => ACP + 1,2-ditetradecanoyl-sn-glycerol 3-phosphate in the cytosol. 1-tetradecanoyl-sn-glycerol 3-phosphate O-acyltransferase (n-C14:0) (EC 2.3.1.51), no gene assigned.
- CTP + 1,2-ditetradecanoyl-sn-glycerol 3-phosphate <=> PPi + CDP-1,2-ditetradecanoylglycerol in the cytosol. CDP-diacylglycerol synthetase (n-C14:0) (EC 2.7.7.41), no gene assigned.
- Glycerol-3-phosphate + CDP-1,2-ditetradecanoylglycerol <=> CMP + Phosphatidylglycerophosphate ditetradecanoyl in the cytosol. Phosphatidylglycerol synthase (n-C14:0) (EC 2.7.8.5), no gene assigned.
- H2O + Phosphatidylglycerophosphate ditetradecanoyl => Phosphate + H+ + Phosphatidylglycerol ditetradecanoyl in the cytosol. phosphatidylglycerol phosphate phosphatase (n-C14:0) (EC 3.1.3.27), no gene assigned.
- L-Serine + CDP-1,2-ditetradecanoylglycerol => CMP + H+ + phosphatidylserine ditetradecanoyl in the cytosol. Phosphatidylserine syntase (n-C14:0) (EC 2.7.8.8), no gene assigned.
- 2 H+ + phosphatidylserine ditetradecanoyl <=> CO2 + phosphatidylethanolamine ditetradecanoyl in the cytosol. Phosphatidylserine decarboxylase (n-C14:0) (EC 4.1.1.65), no gene assigned.
- H2O + 1-tetradecanoyl-sn-glycerol 3-phosphate => H+ + Glycerol-3-phosphate + Myristic acid in the cytosol. Lysophospholipase L1 (2-acylglycerophosphotidate, n-C14:0) (periplasm) (EC 3.1.1.5), no gene assigned.
- Glycerol-3-phosphate + Palmitoyl-ACP => ACP + 1-hexadecanoyl-sn-glycerol 3-phosphate in the cytosol. glycerol-3-phosphate acyltransferase (C16:0) (EC 2.3.1.15), no gene assigned.
- Palmitoyl-ACP + 1-hexadecanoyl-sn-glycerol 3-phosphate => ACP + 1,2-dihexadecanoyl-sn-glycerol 3-phosphate in the cytosol. 1-hexadecanoyl-sn-glycerol 3-phosphate O-acyltransferase (n-C16:0) (EC 2.3.1.51), no gene assigned.
- CTP + 1,2-dihexadecanoyl-sn-glycerol 3-phosphate <=> PPi + CDP-1,2-dihexadecanoylglycerol in the cytosol. CDP-diacylglycerol synthetase (n-C16:0) (EC 2.7.7.41), no gene assigned.
- Glycerol-3-phosphate + CDP-1,2-dihexadecanoylglycerol => CMP + Phosphatidylglycerophosphate dihexadecanoyl in the cytosol. Phosphatidylglycerol synthase (n-C16:0) (EC 2.7.8.5), no gene assigned.
- H2O + Phosphatidylglycerophosphate dihexadecanoyl => Phosphate + H+ + Phosphatidylglycerol dihexadecanoyl in the cytosol. phosphatidylglycerol phosphate phosphatase (n-C16:0) (EC 3.1.3.27), no gene assigned.
- L-Serine + CDP-1,2-dihexadecanoylglycerol => CMP + H+ + phosphatidylserine dihexadecanoyl in the cytosol. Phosphatidylserine syntase (n-C16:0) (EC 2.7.8.8), no gene assigned.
- 2 H+ + phosphatidylserine dihexadecanoyl <=> CO2 + phosphatidylethanolamine dihexadecanoyl in the cytosol. Phosphatidylserine decarboxylase (n-C16:0) (EC 4.1.1.65), no gene assigned.
- H2O + 1-hexadecanoyl-sn-glycerol 3-phosphate => H+ + Glycerol-3-phosphate + Palmitate in the cytosol. Lysophospholipase L1 (2-acylglycerophosphotidate, n-C16:0) (periplasm) (EC 3.1.1.5), no gene assigned.
- Glycerol-3-phosphate + Hexadecenoyl-ACP => ACP + 1-hexadec-9-enoyl-sn-glycerol 3-phosphate in the cytosol. glycerol-3-phosphate acyltransferase (C16:1) (EC 2.3.1.15), no gene assigned.
- Hexadecenoyl-ACP + 1-hexadec-9-enoyl-sn-glycerol 3-phosphate => ACP + 1,2-dihexadec-9-enoyl-sn-glycerol 3-phosphate in the cytosol. 1-hexadec-7-enoyl-sn-glycerol 3-phosphate O-acyltransferase (n-C16:1) (EC 2.3.1.51), no gene assigned.
- CTP + 1,2-dihexadec-9-enoyl-sn-glycerol 3-phosphate <=> PPi + CDP-1,2-dihexadec-9-enoylglycerol in the cytosol. CDP-diacylglycerol synthetase (n-C16:1) (EC 2.7.7.41), no gene assigned.
- Glycerol-3-phosphate + CDP-1,2-dihexadec-9-enoylglycerol <=> CMP + Phosphatidylglycerophosphate dihexadec-9-enoyl in the cytosol. Phosphatidylglycerol synthase (n-C16:1) (EC 2.7.8.5), no gene assigned.
- H2O + Phosphatidylglycerophosphate dihexadec-9-enoyl => Phosphate + H+ + Phosphatidylglycerol dihexadec-9-enoyl in the cytosol. phosphatidylglycerol phosphate phosphatase (n-C16:1) (EC 3.1.3.27), no gene assigned.
- L-Serine + CDP-1,2-dihexadec-9-enoylglycerol => CMP + H+ + phosphatidylserine dihexadec-9-enoyl in the cytosol. Phosphatidylserine syntase (n-C16:1) (EC 2.7.8.8), no gene assigned.
- 2 H+ + phosphatidylserine dihexadec-9-enoyl <=> CO2 + phosphatidylethanolamine dihexadec-9enoyl in the cytosol. Phosphatidylserine decarboxylase (n-C16:1) (EC 4.1.1.65), no gene assigned.
- H2O + 1-hexadec-9-enoyl-sn-glycerol 3-phosphate => H+ + Glycerol-3-phosphate + hexadecenoate in the cytosol. Lysophospholipase L1 (2-acylglycerophosphotidate, n-C16:1) (periplasm) (EC 3.1.1.5), no gene assigned.
- Glycerol-3-phosphate + Octadecanoyl-ACP => ACP + 1-octadecanoyl-sn-glycerol 3-phosphate in the cytosol. glycerol-3-phosphate acyltransferase (C18:0) (EC 2.3.1.15), no gene assigned.
- Octadecanoyl-ACP + 1-octadecanoyl-sn-glycerol 3-phosphate => ACP + 1,2-dioctadecanoyl-sn-glycerol 3-phosphate in the cytosol. 1-octadecanoyl-sn-glycerol 3-phosphate O-acyltransferase (n-C18:0) (EC 2.3.1.51), no gene assigned.
- CTP + 1,2-dioctadecanoyl-sn-glycerol 3-phosphate <=> PPi + CDP-1,2-dioctadecanoylglycerol in the cytosol. CDP-diacylglycerol synthetase (n-C18:0) (EC 2.7.7.41), no gene assigned.
- Glycerol-3-phosphate + CDP-1,2-dioctadecanoylglycerol <=> CMP + Phosphatidylglycerophosphate dioctadecanoyl in the cytosol. Phosphatidylglycerol synthase (n-C18:0) (EC 2.7.8.5), no gene assigned.
- H2O + Phosphatidylglycerophosphate dioctadecanoyl => Phosphate + H+ + Phosphatidylglycerol dioctadecanoyl in the cytosol. phosphatidylglycerol phosphate phosphatase (n-C18:0) (EC 3.1.3.27), no gene assigned.
- L-Serine + CDP-1,2-dioctadecanoylglycerol => CMP + H+ + phosphatidylserine dioctadecanoyl in the cytosol. Phosphatidylserine syntase (n-C18:0) (EC 2.7.8.8), no gene assigned.
- 2 H+ + phosphatidylserine dioctadecanoyl <=> CO2 + phosphatidylethanolamine dioctadecanoyl in the cytosol. Phosphatidylserine decarboxylase (n-C18:0) (EC 4.1.1.65), no gene assigned.
- H2O + 1-octadecanoyl-sn-glycerol 3-phosphate => H+ + Glycerol-3-phosphate + ocdca in the cytosol. Lysophospholipase L1 (2-acylglycerophosphotidate, n-C18:0) (periplasm) (EC 3.1.1.5), no gene assigned.
- Glycerol-3-phosphate + CDP-1,2-didodecanoylglycerol <=> CMP + Phosphatidylglycerophosphate didodecanoyl in the cytosol. Phosphatidylglycerol synthase (n-C12:0) (EC 2.7.8.5), no gene assigned.
- H2O + Phosphatidylglycerophosphate didodecanoyl => Phosphate + H+ + Phosphatidylglycerol didodecanoyl in the cytosol. phosphatidylglycerol phosphate phosphatase (n-C14:0) (EC 3.1.3.27), no gene assigned.
- Glycerol-3-phosphate + CDP-1,2-ditetradec-7-enoylglycerol <=> CMP + Phosphatidylglycerophosphate ditetradec-7-enoyl in the cytosol. Phosphatidylglycerol synthase (n-C14:1) (EC 2.7.8.5), no gene assigned.
- H2O + Phosphatidylglycerophosphate ditetradec-7-enoyl => Phosphate + H+ + Phosphatidylglycerol ditetradec-7-enoyl in the cytosol. phosphatidylglycerol phosphate phosphatase (n-C14:1) (EC 3.1.3.27), no gene assigned.
- Glycerol-3-phosphate + CDP-1,2-dioctadec-11-enoylglycerol <=> CMP + Phosphatidylglycerophosphate dioctadec-11-enoyl in the cytosol. Phosphatidylglycerol synthase (n-C18:1) (EC 2.7.8.5), no gene assigned.
- H2O + Phosphatidylglycerophosphate dioctadec-11-enoyl => Phosphate + H+ + Phosphatidylglycerol dioctadec-11-enoyl in the cytosol. phosphatidylglycerol phosphate phosphatase (n-C18:1) (EC 3.1.3.27), no gene assigned.
- Glycerol-3-phosphate + Palmitoyl-CoA => CoA + 1-hexadecanoyl-sn-glycerol 3-phosphate in the cytosol. palmitoyl-glycerol-3-phosphate O-acyltransferase (EC 2.3.1.15), no gene assigned.
- Palmitoyl-CoA + 1-hexadecanoyl-sn-glycerol 3-phosphate => CoA + 1,2-dihexadecanoyl-sn-glycerol 3-phosphate in the cytosol. palmitoyl-1-acylglycerol-3-phosphate O-acyltransferase (EC 2.3.1.51), no gene assigned.
- Glycerol-3-phosphate + Myristoyl-CoA => CoA + 1-tetradecanoyl-sn-glycerol 3-phosphate in the cytosol. myristoyl-glycerol-3-phosphate O-acyltransferase (EC 2.3.1.15), no gene assigned.
- Myristoyl-CoA + 1-tetradecanoyl-sn-glycerol 3-phosphate => CoA + 1,2-ditetradecanoyl-sn-glycerol 3-phosphate in the cytosol. myristoyl-1-acylglycerol-3-phosphate O-acyltransferase (EC 2.3.1.51), no gene assigned.
- Glycerol-3-phosphate + fa11coa => CoA + 1-isoheptadecanoyl-sn-glycerol 3-phosphate in the cytosol. isoheptadecanoyl-glycerol-3-phosphate O-acyltransferase (EC 2.3.1.15), no gene assigned.
- fa11coa + 1-isoheptadecanoyl-sn-glycerol 3-phosphate => CoA + 1,2-diisoheptadecanoyl-sn-glycerol 3-phosphate in the cytosol. isoheptadecanoyl-1-acylglycerol-3-phosphate O-acyltransferase (EC 2.3.1.51), no gene assigned.
- CTP + 1,2-diisoheptadecanoyl-sn-glycerol 3-phosphate <=> PPi + CDP-1,2-diisoheptadecanoylglycerol in the cytosol. isoheptadecanoyl-phosphatidate cytidylyltransferase (EC 2.7.7.41), no gene assigned.
- L-Serine + CDP-1,2-diisoheptadecanoylglycerol => CMP + H+ + Diisoheptadecanoylphosphatidylserine in the cytosol. isoheptadecanoyl-CDPdiacylglycerol-serine O-phosphatidyltransferase (EC 2.7.8.8), no gene assigned.
- Glycerol-3-phosphate + CDP-1,2-diisoheptadecanoylglycerol => CMP + Diisoheptadecanoylphosphatidylglycerophosphate in the cytosol. isoheptadecanoyl-CDPdiacylglycerol:sn-glycerol-3-phosphate 3-phosphatidyltransferase (EC 2.7.8.5), no gene assigned.
- H2O + Diisoheptadecanoylphosphatidylglycerophosphate => Phosphate + H+ + Diisoheptadecanoylphosphatidylglycerol in the cytosol. isoheptadecanoyl-Phosphatidylglycerophosphate phosphohydrolase (EC 3.1.3.27), no gene assigned.
- Glycerol-3-phosphate + fa12coa => CoA + 1-anteisoheptadecanoyl-sn-glycerol 3-phosphate in the cytosol. anteisoheptadecanoyl-glycerol-3-phosphate O-acyltransferase (EC 2.3.1.15), no gene assigned.
- fa12coa + 1-anteisoheptadecanoyl-sn-glycerol 3-phosphate => CoA + 1,2-dianteisoheptadecanoyl-sn-glycerol 3-phosphate in the cytosol. anteisoheptadecanoyl-1-acylglycerol-3-phosphate O-acyltransferase (EC 2.3.1.51), no gene assigned.
- CTP + 1,2-dianteisoheptadecanoyl-sn-glycerol 3-phosphate <=> PPi + CDP-1,2-dianteisoheptadecanoylglycerol in the cytosol. anteisoheptadecanoyl-phosphatidate cytidylyltransferase (EC 2.7.7.41), no gene assigned.
- L-Serine + CDP-1,2-dianteisoheptadecanoylglycerol => CMP + H+ + Dianteisoheptadecanoylphosphatidylserine in the cytosol. anteisoheptadecanoyl-CDPdiacylglycerol-serine O-phosphatidyltransferase (EC 2.7.8.8), no gene assigned.
- Glycerol-3-phosphate + CDP-1,2-dianteisoheptadecanoylglycerol => CMP + Dianteisoheptadecanoylphosphatidylglycerophosphate in the cytosol. anteisoheptadecanoyl-CDPdiacylglycerol:sn-glycerol-3-phosphate 3-phosphatidyltransferase (EC 2.7.8.5), no gene assigned.
- H2O + Dianteisoheptadecanoylphosphatidylglycerophosphate => Phosphate + H+ + Dianteisoheptadecanoylphosphatidylglycerol in the cytosol. anteisoheptadecanoyl-Phosphatidylglycerophosphate phosphohydrolase (EC 3.1.3.27), no gene assigned.
- Glycerol-3-phosphate + fa1coa => CoA + 1-isotetradecanoyl-sn-glycerol 3-phosphate in the cytosol. isotetradecanoyl-glycerol-3-phosphate O-acyltransferase (EC 2.3.1.15), no gene assigned.
- fa1coa + 1-isotetradecanoyl-sn-glycerol 3-phosphate => CoA + 1,2-diisotetradecanoyl-sn-glycerol 3-phosphate in the cytosol. isotetradecanoyl-1-acylglycerol-3-phosphate O-acyltransferase (EC 2.3.1.51), no gene assigned.
- CTP + 1,2-diisotetradecanoyl-sn-glycerol 3-phosphate <=> PPi + CDP-1,2-diisotetradecanoylglycerol in the cytosol. isotetradecanoyl-phosphatidate cytidylyltransferase (EC 2.7.7.41), no gene assigned.
- L-Serine + CDP-1,2-diisotetradecanoylglycerol => CMP + H+ + Diisotetradecanoylphosphatidylserine in the cytosol. isotetradecanoyl-CDPdiacylglycerol-serine O-phosphatidyltransferase (EC 2.7.8.8), no gene assigned.
- Glycerol-3-phosphate + CDP-1,2-diisotetradecanoylglycerol => CMP + Diisotetradecanoylphosphatidylglycerophosphate in the cytosol. isotetradecanoyl-CDPdiacylglycerol:sn-glycerol-3-phosphate 3-phosphatidyltransferase (EC 2.7.8.5), no gene assigned.
- H2O + Diisotetradecanoylphosphatidylglycerophosphate => Phosphate + H+ + Diisotetradecanoylphosphatidylglycerol in the cytosol. isotetradecanoyl-Phosphatidylglycerophosphate phosphohydrolase (EC 3.1.3.27), no gene assigned.
- Glycerol-3-phosphate + fa3coa => CoA + 1-isopentadecanoyl-sn-glycerol 3-phosphate in the cytosol. isopentadecanoyl-glycerol-3-phosphate O-acyltransferase (EC 2.3.1.15), no gene assigned.
- fa3coa + 1-isopentadecanoyl-sn-glycerol 3-phosphate => CoA + 1,2-diisopentadecanoyl-sn-glycerol 3-phosphate in the cytosol. isopentadecanoyl-1-acylglycerol-3-phosphate O-acyltransferase (EC 2.3.1.51), no gene assigned.
- CTP + 1,2-diisopentadecanoyl-sn-glycerol 3-phosphate <=> PPi + CDP-1,2-diisopentadecanoylglycerol in the cytosol. isopentadecanoyl-phosphatidate cytidylyltransferase (EC 2.7.7.41), no gene assigned.
- L-Serine + CDP-1,2-diisopentadecanoylglycerol => CMP + H+ + Diisopentadecanoylphosphatidylserine in the cytosol. isopentadecanoyl-CDPdiacylglycerol-serine O-phosphatidyltransferase (EC 2.7.8.8), no gene assigned.
- Glycerol-3-phosphate + CDP-1,2-diisopentadecanoylglycerol => CMP + Diisopentadecanoylphosphatidylglycerophosphate in the cytosol. isopentadecanoyl-CDPdiacylglycerol:sn-glycerol-3-phosphate 3-phosphatidyltransferase (EC 2.7.8.5), no gene assigned.
- H2O + Diisopentadecanoylphosphatidylglycerophosphate => Phosphate + H+ + Diisopentadecanoylphosphatidylglycerol in the cytosol. isopentadecanoyl-Phosphatidylglycerophosphate phosphohydrolase (EC 3.1.3.27), no gene assigned.
- Glycerol-3-phosphate + fa4coa => CoA + 1-anteisopentadecanoyl-sn-glycerol 3-phosphate in the cytosol. anteisopentadecanoyl-glycerol-3-phosphate O-acyltransferase (EC 2.3.1.15), no gene assigned.
- fa4coa + 1-anteisopentadecanoyl-sn-glycerol 3-phosphate => CoA + 1,2-dianteisopentadecanoyl-sn-glycerol 3-phosphate in the cytosol. anteisopentadecanoyl-1-acylglycerol-3-phosphate O-acyltransferase (EC 2.3.1.51), no gene assigned.
- CTP + 1,2-dianteisopentadecanoyl-sn-glycerol 3-phosphate <=> PPi + CDP-1,2-dianteisopentadecanoylglycerol in the cytosol. anteisopentadecanoyl-phosphatidate cytidylyltransferase (EC 2.7.7.41), no gene assigned.
- L-Serine + CDP-1,2-dianteisopentadecanoylglycerol => CMP + H+ + Dianteisopentadecanoylphosphatidylserine in the cytosol. anteisopentadecanoyl-CDPdiacylglycerol-serine O-phosphatidyltransferase (EC 2.7.8.8), no gene assigned.
- Glycerol-3-phosphate + CDP-1,2-dianteisopentadecanoylglycerol => CMP + Dianteisopentadecanoylphosphatidylglycerophosphate in the cytosol. anteisopentadecanoyl-CDPdiacylglycerol:sn-glycerol-3-phosphate 3-phosphatidyltransferase (EC 2.7.8.5), no gene assigned.
- H2O + Dianteisopentadecanoylphosphatidylglycerophosphate => Phosphate + H+ + Dianteisopentadecanoylphosphatidylglycerol in the cytosol. anteisopentadecanoyl-Phosphatidylglycerophosphate phosphohydrolase (EC 3.1.3.27), no gene assigned.
- Glycerol-3-phosphate + fa6coa => CoA + 1-isohexadecanoyl-sn-glycerol 3-phosphate in the cytosol. isohexadecanoyl-glycerol-3-phosphate O-acyltransferase (EC 2.3.1.15), no gene assigned.
- fa6coa + 1-isohexadecanoyl-sn-glycerol 3-phosphate => CoA + 1,2-diisohexadecanoyl-sn-glycerol 3-phosphate in the cytosol. isohexadecanoyl-1-acylglycerol-3-phosphate O-acyltransferase (EC 2.3.1.51), no gene assigned.
- CTP + 1,2-diisohexadecanoyl-sn-glycerol 3-phosphate <=> PPi + CDP-1,2-diisohexadecanoylglycerol in the cytosol. isohexadecanoyl-phosphatidate cytidylyltransferase (EC 2.7.7.41), no gene assigned.
- L-Serine + CDP-1,2-diisohexadecanoylglycerol => CMP + H+ + Diisohexadecanoylphosphatidylserine in the cytosol. isohexadecanoyl-CDPdiacylglycerol-serine O-phosphatidyltransferase (EC 2.7.8.8), no gene assigned.
- Glycerol-3-phosphate + CDP-1,2-diisohexadecanoylglycerol => CMP + Diisohexadecanoylphosphatidylglycerophosphate in the cytosol. isohexadecanoyl-CDPdiacylglycerol:sn-glycerol-3-phosphate 3-phosphatidyltransferase (EC 2.7.8.5), no gene assigned.
- H2O + Diisohexadecanoylphosphatidylglycerophosphate => Phosphate + H+ + Diisohexadecanoylphosphatidylglycerol in the cytosol. isohexadecanoyl-Phosphatidylglycerophosphate phosphohydrolase (EC 3.1.3.27), no gene assigned.
- ATP + CoA + H+ + ocdca => PPi + AMP + strcoa in the cytosol. fatty-acid-CoA ligase (octadecanoate transport via vectoral Co-A coupling) (EC 6.2.1.3), no gene assigned.
- strcoa + 1-octadecanoyl-sn-glycerol 3-phosphate => CoA + 1,2-dioctadecanoyl-sn-glycerol 3-phosphate in the cytosol. stearoyl-1-acylglycerol-3-phosphate O-acyltransferase (EC 2.3.1.51), no gene assigned.
- ATP + CoA + H+ + hexadecenoate => PPi + AMP + Hexadecenoyl-CoA in the cytosol. fatty-acid-CoA ligase (hexadecenoate transport via vectoral Co-A coupling) (EC 6.2.1.3), no gene assigned.
- ATP + CoA + H+ + octadecenoate => PPi + AMP + Octadecenoyl-CoA in the cytosol. fatty-acid-CoA ligase (octadecenoate transport via vectoral Co-A coupling) (EC 6.2.1.3), no gene assigned.
- H2O + 1-tetradec-7-enoyl-sn-glycerol 3-phosphate => H+ + Glycerol-3-phosphate + tetradecenoate in the cytosol. Lysophospholipase L1 (2-acylglycerophosphotidate, n-C14:1) (periplasm) (EC 3.1.1.5), no gene assigned.
- ATP + CoA + H+ + tetradecenoate => PPi + AMP + Tetradecenoyl-CoA in the cytosol. fatty-acid-CoA ligase (tetradecenoate transport via vectoral Co-A coupling) (EC 6.2.1.3), no gene assigned.
- CTP + 1,2-dioctadec-11-enoyl-sn-glycerol 3-phosphate <=> PPi + CDP-1,2-dioctadec-11-enoylglycerol in the cytosol. CDP-diacylglycerol synthetase (n-C18:1) (EC 2.7.7.41), no gene assigned.
- L-Serine + CDP-1,2-dioctadec-11-enoylglycerol => CMP + H+ + phosphatidylserine dioctadec-11-enoyl in the cytosol. Phosphatidylserine syntase (n-C18:1) (EC 2.7.8.8), no gene assigned.
- 2 H+ + phosphatidylserine dioctadec-11-enoyl <=> CO2 + phosphatidylethanolamine dioctadec-11-enoyl in the cytosol. Phosphatidylserine decarboxylase (n-C18:1) (EC 4.1.1.65), no gene assigned.
- CTP + 1,2-ditetradec-7-enoyl-sn-glycerol 3-phosphate <=> PPi + CDP-1,2-ditetradec-7-enoylglycerol in the cytosol. CDP-diacylglycerol synthetase (n-C14:1) (EC 2.7.7.41), no gene assigned.
- L-Serine + CDP-1,2-ditetradec-7-enoylglycerol => CMP + H+ + phosphatidylserine ditetradec-7-enoyl in the cytosol. Phosphatidylserine syntase (n-C14:1) (EC 2.7.8.8), no gene assigned.
- 2 H+ + phosphatidylserine ditetradec-7-enoyl <=> CO2 + phosphatidylethanolamine ditetradec-7-enoyl in the cytosol. Phosphatidylserine decarboxylase (n-C14:1) (EC 4.1.1.65), no gene assigned.
- Dodecanoyl-ACP + 1-dodecanoyl-sn-glycerol 3-phosphate => ACP + 1,2-didodecanoyl-sn-glycerol 3-phosphate in the cytosol. 1-tetradecanoyl-sn-glycerol 3-phosphate O-acyltransferase (n-C12:0) (EC 2.3.1.51), no gene assigned.
- CTP + 1,2-didodecanoyl-sn-glycerol 3-phosphate <=> PPi + CDP-1,2-didodecanoylglycerol in the cytosol. CDP-diacylglycerol synthetase (n-C12:0) (EC 2.7.7.41), no gene assigned.
- L-Serine + CDP-1,2-didodecanoylglycerol => CMP + H+ + phosphatidylserine didodecanoyl in the cytosol. Phosphatidylserine syntase (n-C12:0) (EC 2.7.8.8), no gene assigned.
- 2 H+ + phosphatidylserine didodecanoyl <=> CO2 + phosphatidylethanolamine didodecanoyl in the cytosol. Phosphatidylserine decarboxylase (n-C12:0) (EC 4.1.1.65), no gene assigned.
- H2O + 1-dodecanoyl-sn-glycerol 3-phosphate => H+ + Glycerol-3-phosphate + ddca in the cytosol. Lysophospholipase L1 (2-acylglycerophosphotidate, n-C12:0) (periplasm) (EC 3.1.1.5), no gene assigned.
- ATP + CoA + H+ + ddca => PPi + AMP + Lauroyl-CoA in the cytosol. fatty-acid-CoA ligase (dodecanoate transport via vectoral Co-A coupling) (EC 6.2.1.3), no gene assigned.
- ITP + D-Fructose => D-fructose-6-phosphate + IDP in the cytosol. ITP:D-hexose 6-phosphotransferase (EC 2.7.1.1), no gene assigned.
- H2O + sn-glycero-3-Phospho-1-inositol => Glycerol-3-phosphate + L-Inositol in the cytosol. sn-Glycero-3-phospho-1-inositol glycerophosphohydrolase (EC 3.1.4.44, 3.1.4.46), no gene assigned.
- H2O + Arylsulfate => Sulfate + H+ + Phenol in the cytosol. Phenol sulfate sulfohydrolase (EC 3.1.6.1), no gene assigned.
- H2O + Cystathionine <=> NH3 + Pyruvate + Homocysteine in the cytosol. Cystathionine L-homocysteine-lyase (deaminating) (EC 4.4.1.8), no gene assigned.
- TPP + ALCTT <=> Pyruvate + 2-Hydroxyethyl-ThPP in the cytosol. 2-Acetolactate pyruvate-lyase (carboxylating) (EC 2.2.1.6), no gene assigned.
- CoA + Pyruvate + Oxidizedferredoxin => CO2 + Acetyl-CoA + H+ + Reducedferredoxin in the cytosol. rxn05938 (EC 1.2.7.1), no gene assigned.
- Acetyl-CoA + Bekanamycin => CoA + H+ + N6'-Acetylkanamycin-B in the cytosol. Acetyl-CoA:kanamycin-B N6'-acetyltransferase (EC 2.3.1.82), no gene assigned.
- CoA + 2-Oxoglutarate + H+ + dTDP-4-acetamido-4,6-dideoxy-D-glucose <=> Acetyl-CoA + L-Glutamate + dTDP-4-oxo-6-deoxy-D-glucose in the cytosol. dTDP-4-acetamido-4,6-dideoxy-D-glucose:2-oxoglutarate (EC 2.6.1.33), no gene assigned.
- Acetyl-CoA + Chloramphenicol => CoA + Chloramphenicol 3-acetate in the cytosol. Acetyl-CoA:chloramphenicol O3-acetyltransferase (EC 2.3.1.28), no gene assigned.
- 14 NADPH + Acetyl-CoA + 20 H+ + 7 Malonyl-CoA => 6 H2O + 14 NADP + 8 CoA + 7 CO2 + Palmitate in the cytosol. KAS8 (EC 2.3.1.41), no gene assigned.
- 12 NADPH + Acetyl-CoA + 17 H+ + 6 Malonyl-CoA => 5 H2O + 12 NADP + 7 CoA + 6 CO2 + Myristic acid in the cytosol. b-ketoacyl synthetase (n-C14:0) (EC 2.3.1.41), no gene assigned.
- 16 NADPH + Acetyl-CoA + 23 H+ + 8 Malonyl-CoA => 7 H2O + 16 NADP + 9 CoA + 8 CO2 + ocdca in the cytosol. b-ketoacyl synthetase (n-C18:0) (EC 2.3.1.41), no gene assigned.
- 15 NADPH + Acetyl-CoA + 22 H+ + 8 Malonyl-CoA => 7 H2O + 15 NADP + 9 CoA + 8 CO2 + octadecenoate in the cytosol. b-ketoacyl synthetase (n-C18:1) (EC 2.3.1.41), no gene assigned.
- 13 NADPH + Acetyl-CoA + 19 H+ + 7 Malonyl-CoA => 6 H2O + 13 NADP + 8 CoA + 7 CO2 + hexadecenoate in the cytosol. b-ketoacyl synthetase (n-C16:1) (EC 2.3.1.41), no gene assigned.
- Acetyl-CoA + Histone-L-lysine => CoA + Acetylhistone in the cytosol. Acetyl-CoA:histone acetyltransferase (EC 2.3.1.48), no gene assigned.
- Acetyl-CoA + Phosphinothricin <=> CoA + N-Acetylphinothricin in the cytosol. acetyl-CoA:phosphinothricin N-acetyltransferase (EC 2.3.1.183), no gene assigned.
- ATP + L-Glutamate + 10-Formyltetrahydrofolate => ADP + Phosphate + H+ + 10-Formyl-THF-L-glutamate in the cytosol. 10-Formyltetrahydrofolate:L-glutamate ligase (ADP-forming) (EC 6.3.2.12, 6.3.2.17), no gene assigned.
- ATP + L-Glutamate + 10-Formyl-THF-L-glutamate => ADP + Phosphate + H+ + 10-Formyl-THF-polyglutamate in the cytosol. 10-Formyltetrahydrofolyl L-glutamate:L-glutamate gamma-ligase (EC 6.3.2.17), no gene assigned.
- L-Glutamate + Aromatic oxo acid => 2-Oxoglutarate + 3 H+ + Aromatic amino acid in the cytosol. Aromatic-amino-acid:2-oxoglutarate aminotransferase (EC 2.6.1.57), no gene assigned.
- 2-Oxoglutarate + 4-Hydroxy-L-glutamate <=> L-Glutamate + 4-Hydroxy-2-oxoglutarate in the cytosol. 4-Hydroxy-L-glutamate:2-oxoglutarate aminotransferase (EC 2.6.1.23, 2.6.1.1), no gene assigned.